L-leucine biosynthesis in Nitrincola nitratireducens

Class: Amino-acid biosynthesis. Proteins placed by automatic annotation (unreviewed entries).

Sub-pathway: L-leucine from 3-methyl-2-oxobutanoate
Step 1 of 4: 2-isopropylmalate synthase (EC 2.3.3.13). Genes: leuA_2 (D791_02333, W9UU18), leuA_1 (D791_00859, W9V7B7)
  3-methyl-2-oxobutanoate + acetyl-CoA + H2O = (2S)-2-isopropylmalate + CoA + H(+) [RHEA:21524]
Step 2 of 4: 3-isopropylmalate dehydratase (EC 4.2.1.33). Genes: leuD1 (D791_03102, W9US91), leuC (D791_03103, W9VH27)
  (2R,3S)-3-isopropylmalate = (2S)-2-isopropylmalate [RHEA:32287]
Step 3 of 4: 3-isopropylmalate dehydrogenase (EC 1.1.1.85). Genes: leuB (D791_03101, W9URU4)
  (2R,3S)-3-isopropylmalate + NAD(+) = 4-methyl-2-oxopentanoate + CO2 + NADH [RHEA:32271]
Step 4 of 4: branched-chain-amino-acid transaminase (EC 2.6.1.42). Genes: ilvK (D791_00589, W9UZ67)
  L-leucine + 2-oxoglutarate = 4-methyl-2-oxopentanoate + L-glutamate [RHEA:18321]
  L-isoleucine + 2-oxoglutarate = (S)-3-methyl-2-oxopentanoate + L-glutamate [RHEA:24801]
  L-valine + 2-oxoglutarate = 3-methyl-2-oxobutanoate + L-glutamate [RHEA:24813]
